Atrazine degradation - Xenorhabdus budapestensis
KEGG pathway xbu00791
Organism: Xenorhabdus budapestensis (Prokaryotes > Bacteria > Enterobacteria > Xenorhabdus)
The steps and any description are KEGG's general ones. This genome's genes are matched to them by orthology.
Class: Metabolism > Xenobiotics biodegradation and metabolism

Reactions:
Urea => Urea-1-carboxylate. ATP + Urea + HCO3- <=> ADP + Orthophosphate + Urea-1-carboxylate (R00774, EC 6.3.4.6). Catalysed by urea/guanidine carboxylase: uca (HGO23_02240).
Urea-1-carboxylate => CO2. Urea-1-carboxylate + H2O <=> 2 CO2 + 2 Ammonia (R00005, EC 3.5.1.54). Catalysed by allophanate hydrolase: atzF (HGO23_02235).
ATP + Guanidine + HCO3- <=> ADP + Orthophosphate + Carboxyguanidine (R13626, EC 6.3.4.26). Catalysed by urea/guanidine carboxylase: uca.
